Organism: Vreelandella arcis. Proteins placed by automatic annotation (unreviewed entries).

Sub-pathway: protoheme from protoporphyrin-IX
Step 1 of 1: protoporphyrin ferrochelatase (EC 4.98.1.1); coproporphyrin ferrochelatase (EC 4.99.1.9). Genes: hemH (SAMN04487951_11422, A0A1H0H3V3)
  heme b + 2 H(+) = protoporphyrin IX + Fe(2+) [RHEA:22584]
  Fe-coproporphyrin III + 2 H(+) = coproporphyrin III + Fe(2+) [RHEA:49572]

Not placed at a step:
Other members. Genes: SAMN04487951_101179 (A0A1G9X9K5)

Pathway: protoheme biosynthesis (porphyrin-containing compound metabolism) in Vreelandella arcis.
